# Manes.17G009200 targets

Organism: Manihot esculenta
Source: PlantRegMap
Method: promoter scan with the factor's binding motif, no further support

Genes with the motif in their promoter (246):
Manes.07G114900, Manes.17G007000, Manes.12G098800, Manes.01G256400, Manes.15G057500, Manes.14G098800, Manes.07G068800, Manes.04G042700, Manes.02G070500, Manes.02G199500, Manes.13G119000, Manes.15G028700, Manes.01G152500, Manes.06G113100, Manes.06G071200, Manes.11G101900, Manes.14G131600, Manes.03G158000, Manes.17G124500, Manes.06G101400, Manes.04G023700, Manes.13G065800, Manes.09G031600, Manes.10G029300, Manes.09G051000,
Manes.18G055100, Manes.15G017900, Manes.03G209400, Manes.10G032500, Manes.06G066500, Manes.08G138800, Manes.06G111100, Manes.14G025500, Manes.12G051200, Manes.08G055300, Manes.18G030100, Manes.15G158100, Manes.10G120000, Manes.09G086600, Manes.15G133200, Manes.03G045300, Manes.10G033900, Manes.14G159500, Manes.01G050500, Manes.07G081700, Manes.15G057400, Manes.14G027100, Manes.05G056700, Manes.05G056000, Manes.05G158100,
Manes.12G148000, Manes.09G075500, Manes.01G065400, Manes.02G123600, Manes.06G014100, Manes.04G101600, Manes.15G170700, Manes.14G104100, Manes.14G061100, Manes.13G054700, Manes.17G090500, Manes.18G045800, Manes.11G125600, Manes.04G100000, Manes.11G070100, Manes.02G099700, Manes.02G223300, Manes.03G211200, Manes.11G146400, Manes.12G122600, Manes.12G157500, Manes.10G010600, Manes.16G013100, Manes.03G164200, Manes.14G110100,
Manes.12G015500, Manes.14G174000, Manes.07G102300, Manes.09G093900, Manes.03G121900, Manes.13G080100, Manes.14G099700, Manes.06G062000, Manes.10G014300, Manes.18G074700, Manes.05G030100, Manes.03G182100, Manes.06G125200, Manes.17G108700, Manes.15G118600, Manes.12G073600, Manes.15G137300, Manes.17G035400, Manes.09G037700, Manes.08G042200, Manes.02G113500, Manes.13G040200, Manes.14G088300, Manes.02G188000, Manes.06G065900,
Manes.03G099400, Manes.01G167700, Manes.12G020700, Manes.09G061100, Manes.03G050700, Manes.18G086700, Manes.02G181200, Manes.11G050200, Manes.09G130400, Manes.16G111200, Manes.07G065000, Manes.13G081100, Manes.07G089500, Manes.16G080200, Manes.07G031500, Manes.09G148600, Manes.02G166400, Manes.01G153800, Manes.13G144900, Manes.15G101100, Manes.01G088100, Manes.04G121600, Manes.01G261000, Manes.04G031600, Manes.15G036800,
Manes.06G156900, Manes.15G106600, Manes.02G095400, Manes.15G111800, Manes.09G135900, Manes.04G109000, Manes.06G128300, Manes.17G054900, Manes.05G199200, Manes.08G091000, Manes.18G085300, Manes.10G152700, Manes.07G000400, Manes.10G084500, Manes.01G239500, Manes.04G159700, Manes.11G161100, Manes.15G065200, Manes.04G032000, Manes.01G091800, Manes.08G142000, Manes.18G093600, Manes.10G100200, Manes.01G150600, Manes.18G142900,
Manes.17G087300, Manes.04G005700, Manes.03G029100, Manes.07G111900, Manes.03G036000, Manes.18G046800, Manes.01G088300, Manes.13G147300, Manes.11G111100, Manes.05G156500, Manes.10G008200, Manes.12G001200, Manes.06G058500, Manes.02G226100, Manes.01G082100, Manes.18G143900, Manes.11G150200, Manes.04G087900, Manes.16G016200, Manes.11G014800, Manes.05G194200, Manes.10G058300, Manes.03G190400, Manes.01G260700, Manes.06G116800,
Manes.08G150600, Manes.17G079900, Manes.09G073200, Manes.01G090800, Manes.12G130100, Manes.18G102700, Manes.09G111800, Manes.06G069500, Manes.18G040700, Manes.14G084300, Manes.05G203500, Manes.07G031700, Manes.02G139800, Manes.07G032400, Manes.08G036600, Manes.15G147200, Manes.04G064200, Manes.15G121700, Manes.15G135900, Manes.05G191100, Manes.S002000, Manes.04G143400, Manes.08G166700, Manes.03G034900, Manes.10G005300,
Manes.04G075500, Manes.09G099300, Manes.13G037500, Manes.03G057900, Manes.12G031900, Manes.03G115100, Manes.03G185400, Manes.07G019300, Manes.15G093200, Manes.14G124500, Manes.11G119900, Manes.09G161900, Manes.01G255800, Manes.05G106400, Manes.05G022700, Manes.14G132700, Manes.07G114800, Manes.01G035300, Manes.15G108600, Manes.03G174200, Manes.17G035000, Manes.S027300, Manes.03G179300, Manes.14G009600, Manes.16G075200,
Manes.17G002100, Manes.10G042200, Manes.18G063900, Manes.11G130800, Manes.12G008800, Manes.18G092500, Manes.09G120900, Manes.12G149600, Manes.11G080100, Manes.03G018200, Manes.15G037200, Manes.06G036700, Manes.16G016300, Manes.02G042900, Manes.01G229400, Manes.01G200300, Manes.05G100600, Manes.01G189800, Manes.18G099400, Manes.11G110400, Manes.06G062400
